Organism: Pedobacter psychrodurus. Proteins placed by automatic annotation (unreviewed entries).

Member: acyl phosphate:glycerol-3-phosphate acyltransferase (EC 2.3.1.275). Genes: plsY (EZ456_23590, A0A4R0PG73)
  an acyl phosphate + sn-glycerol 3-phosphate = a 1-acyl-sn-glycero-3-phosphate + phosphate [RHEA:34075]
Member: phosphate acyltransferase (EC 2.3.1.274). Genes: plsX (EZ456_09395, A0A4R0Q273)
  a fatty acyl-[ACP] + phosphate = an acyl phosphate + holo-[ACP] [RHEA:42292]

Pathway: phospholipid metabolism (lipid metabolism) in Pedobacter psychrodurus.
